One subsystem of EMBL GEMs Chromobacterium violaceum ATCC 12472, a genome-scale metabolic model of Chromobacterium violaceum ATCC 12472: 10 reactions and 8 genes.
The model file names no subsystems; reactions are grouped by the subsystem or pathway that their identifiers have in BiGG, VMH, KEGG or MetaCyc, so a group may be only a fragment of its pathway.

1. Allantoinase, EC 3.5.2.5
   Allantoin + H2O -> Allantoate + H+  (cytosol)
   Genes: CV_RS13750

2. Carbamate kinase, EC 2.7.2.2
   ATP + CO2 + Ammonium <-> ADP + Carbamoyl phosphate + 2 H+  (cytosol)
   Genes: arcC

3. Cyanate aminohydrolase, EC 4.2.1.104
   Cyanate + 3 H+ + Bicarbonate -> 2 CO2 + Ammonium  (cytosol)
   Genes: cynS

4. GLYCL 2, EC 2.1.2.10
   CO2 + 5,10-Methylenetetrahydrofolate + NADH + Ammonium -> Glycine + NAD+ + 5,6,7,8-Tetrahydrofolate  (cytosol)
   Genes: gcvT

5. Carboxylic acid dissociation
   CO2 + H2O <-> Carbonic acid  (cytosol)
   Genes: CV_RS05585

6. Nitric oxide dioxygenase, EC 1.14.12.17
   NADH + 2 Nitric oxide + 2 O2 -> H+ + NAD+ + 2 Nitrate  (cytosol)
   Genes: hmpA

7. Ferredoxin-nitrate reductase, EC 1.7.7.2
   2 H+ + Nitrate + 2 Reduced ferredoxin -> H2O + Nitrite + 2 Oxidized ferredoxin  (cytosol)
   Genes: CV_RS10945

8. Nitric oxide dioxygenase, EC 1.14.12.17
   NADPH + 2 Nitric oxide + 2 O2 -> H+ + NADP+ + 2 Nitrate  (cytosol)
   Genes: hmpA

9. Nitric Oxide reductase (cytochrome b) periplasmic
   Menaquinol 8 [cytosol] + 2 Nitric oxide [periplasm] -> Menaquinone 8 [cytosol] + H2O [periplasm] + Nitrous oxide [periplasm]
   Genes: CV_RS17225

10. Ureidoglycolate hydrolase, EC 3.5.3.19
   2 H+ + H2O + (-)-Ureidoglycolate -> CO2 + Glyoxylate + 2 Ammonium  (cytosol)

Subsystem: Nitrogen metabolism